3-deoxy-D-manno-octulosonate biosynthesis in Paracoccus methylarcula

Class: Carbohydrate biosynthesis. Proteins placed by automatic annotation (unreviewed entries).

Sub-pathway: 3-deoxy-D-manno-octulosonate from D-ribulose 5-phosphate
Step 2 of 3: 3-deoxy-8-phosphooctulonate synthase (EC 2.5.1.55). Genes: kdsA (A7A09_011650, A0A422QX40)
  D-arabinose 5-phosphate + phosphoenolpyruvate + H2O = 3-deoxy-alpha-D-manno-2-octulosonate-8-phosphate + phosphate [RHEA:14053]
